L-kynurenine degradation in Phyllostomus discolor

Class: Amino-acid degradation. Proteins placed by automatic annotation (unreviewed entries).

Sub-pathway: L-alanine and anthranilate from L-kynurenine
Step 1 of 1: kynureninase (EC 3.7.1.3). Genes: KYNU (A0A6J2LDP4)
  L-kynurenine + H2O = anthranilate + L-alanine + H(+) [RHEA:16813]
  3-hydroxy-L-kynurenine + H2O = 3-hydroxyanthranilate + L-alanine + H(+) [RHEA:25143]

Sub-pathway: kynurenate from L-kynurenine
Step 1 of 2: kynurenine--oxoglutarate transaminase (EC 2.6.1.7); cysteine-S-conjugate beta-lyase (EC 4.4.1.13); kynurenine--glyoxylate transaminase (EC 2.6.1.63). Genes: KYAT3 (A0A6J2LQA9)
  L-kynurenine + 2-oxoglutarate = kynurenate + L-glutamate + H2O [RHEA:65560]
  an S-substituted L-cysteine + H2O = a thiol + pyruvate + NH4(+) [RHEA:18121]
  L-kynurenine + glyoxylate = kynurenate + glycine + H2O [RHEA:65896]
  3-hydroxy-L-kynurenine + glyoxylate = xanthurenate + glycine + H2O [RHEA:65900]
